Organism: Mus musculus (translated from human by orthology)
Modification: phosphorylation

Substrates and sites (the sources may list a subunit or partner of the modifying enzyme):
- Atf2: Thr53 [NCI-PID, PhosphoSite, RLIMS-P, Sparser; PMID 11238375, 9029150]; Thr73 [NCI-PID, PhosphoSite, RLIMS-P, Sparser; PMID 11238375, 9029150]
- Ccnd3: Thr283 [PhosphoSite, phosphoELM]
- Ctnnb1: Ser605 [PhosphoSite, Sparser; PMID 32895507]
- Dlg1: Ser122 [PhosphoSite]; Ser158 [PhosphoSite, Sparser; PMID 20643107]; Ser162 [PhosphoSite, Sparser; PMID 20643107]; Thr209 [PhosphoSite]; Ser399 [PhosphoSite]; Ser404 [PhosphoSite]; Ser432 [PhosphoSite]; Ser443 [PhosphoSite]; Ser448 [PhosphoSite]
- Dlg4: Thr287 [PhosphoSite]; Ser290 [PhosphoSite]
- Eef2k: Ser395 [HPRD, KEA, PhosphoSite, SIGNOR, phosphoELM; PMID 12171600, 14709557]
- Ets1: Thr38 [KEA; PMID 11948414, 12048211, 8761310]
- Gja1: Ser255 [KEA; PMID 12637502, 15605363, 8631994, 9535909]; Ser282 [KEA; PMID 12637502, 15605363, 8631994, 9535905]
- Hsf1: Ser303 [PhosphoSite]; Ser307 [PhosphoSite]; Ser326 [PhosphoSite]
- Hsp90aa1: Ser596 [PhosphoSite]
- Htra2: Ser142 [PhosphoSite]
- Kat5: Thr106 [PhosphoSite]; Thr158 [PhosphoSite]
- Krt8: Ser80 [SIGNOR; PMID 11788583]
- [this protein]: Ser3 [HPRD, KEA, PhosphoSite, phosphoELM; PMID 10567720, 19413330]
- Mapt: Thr112 [HPRD, KEA, NCI-PID, SIGNOR; PMID 11181841, 18510355, 7566346, 9199504, 9771888, 9832145, 9202310]; Ser205 [HPRD; PMID 11104762, 9199504]; Thr473 [HPRD, KEA, NCI-PID, SIGNOR; PMID 11181841, 18510355, 7566346, 9199504, 9771888, 9832145, 9202310]; Ser494 [HPRD, KEA, NCI-PID, SIGNOR; PMID 12226093, 12387894, 1330687, 19413330, 19415658, 7566346, 9199504, 9565682, 9771888, 9832145, 15302935, 9202310]; Thr497 [HPRD, KEA, NCI-PID, SIGNOR, Sparser; PMID 11181841, 12226093, 12387894, 12435421, 17078951, 19413330, 19562805, 9199504, 9546672, 9565682, 9771888, 9832145, 30408169, 30618585, 33013322, 9202310]; Thr523 [HPRD, KEA, SIGNOR; PMID 12387894, 17078951, 17287340, 19651622, 20068231, 7566346, 9199504, 9353289, 9565682, 9735171, 9771888, 9832145]; Ser554 [HPRD, KEA; PMID 11104762, 9199504]; Ser612 [SIGNOR; PMID 9199504]; Ser688 [NCI-PID, PhosphoSite; PMID 9199504, 9202310]; Ser696 [PhosphoSite]; Ser701 [HPRD, KEA; PMID 11104762, 9199504]
- Mef2a: Ser355 [KEA; PMID 10849446]
- Mef2d: Ser180 [KEA; PMID 10849446]
- Myod1: Ser199 [SIGNOR; PMID 20026657]; Ser200 [PhosphoSite, SIGNOR; PMID 20026657]
- Nup62: Thr271 [PhosphoSite, SIGNOR; PMID 30401435]; Ser273 [PhosphoSite, SIGNOR; PMID 30401435]
- Pfkfb3: Ser467 [SIGNOR, Sparser; PMID 32580961]
- Ptpn3: Ser459 [PhosphoSite, Sparser; PMID 24962213, 30875834]
- Rcsd1: Ser108 [SIGNOR, dbPTM; PMID 15850461, 19690332]
- Rxra: Thr87 [KEA; PMID 12048211]; Ser265 [KEA; PMID 10377179, 12048211]
- Sgk1: Ser78 [KEA; PMID 11254654]
- Sh3bp5: Ser264 [HPRD, KEA; PMID 15158451, 16964243, 18669648, 19413330, 20068231]; Ser352 [HPRD, KEA, SIGNOR; PMID 15158451]; Ser354 [SIGNOR; PMID 15158451]; Ser424 [HPRD, KEA, PhosphoSite, SIGNOR, phosphoELM; PMID 15158451, 16964243, 18669648, 19413330, 20068231]
- Snta1: Ser187 [HPRD, KEA, PhosphoNetworks, PhosphoSite, REACH, SIGNOR, phosphoELM; PMID 10212242, 18669648, 19413330, 17081983]; Ser194 [HPRD, KEA, PhosphoNetworks, PhosphoSite, REACH, SIGNOR, phosphoELM; PMID 10212242, 18669648, 19413330, 17081983]; Ser195 [HPRD, KEA, PhosphoNetworks, PhosphoSite, RLIMS-P, SIGNOR, phosphoELM; PMID 10212242, 20068231]
- Srebf1: Ser63 [PhosphoSite]; Thr419 [PhosphoSite]
- Tp53bp1: Thr1606 [SIGNOR; PMID 24703952]
- Ubxn1: Ser200 [dbPTM; PMID 15362974, 17287340]

Enzyme: Mapk12
Protein name: Mitogen-activated protein kinase 12